PHAs Metabolism in Alkalispirochaeta americana ASpG1
Subsystem of EMBL GEMs Alkalispirochaeta americana ASpG1, a genome-scale metabolic model of Alkalispirochaeta americana ASpG1. It holds 4 reactions and 1 gene.
The model file names no subsystems; reactions are grouped by the subsystem or pathway that their identifiers have in BiGG, VMH, KEGG or MetaCyc, so a group may be only a fragment of its pathway.

1. 3 Hydroxyacyl ACPCoA Transacylase
   (R)-3-Hydroxytetradecanoyl-[acyl-carrier protein] + CoA <=> Acyl carrier protein + (R)-3-hydroxytetradecanoyl-coa  (cytosol)

2. 3 Hydroxyacyl ACPCoA Transacylase
   (R)-3-Hydroxyhexanoyl-[acyl-carrier protein] + CoA <=> Acyl carrier protein + (R)-Hydroxyhexanoyl-CoA  (cytosol)

3. 3R  3 Hydroxyacyl CoANADP oxidoreductase, EC 1.1.1.36
   3-Oxohexanoyl-CoA + H+ + NADPH <=> NADP+ + (R)-Hydroxyhexanoyl-CoA  (cytosol)
   Genes: WP_076489356.1

4. 3R  3 Hydroxyacyl CoANADP oxidoreductase, EC 1.1.1.36
   3-Oxotetradecanoyl-CoA + H+ + NADPH <=> NADP+ + (R)-3-hydroxytetradecanoyl-coa  (cytosol)
   Genes: WP_076489356.1